Organism: Flavobacterium aquariorum. Proteins placed by automatic annotation (unreviewed entries).

Other members. Genes: fahA (DOS84_02995, A0A2W7UAR5)

Pathway: L-phenylalanine degradation (amino-acid degradation) in Flavobacterium aquariorum.
